# Inositol phosphate metabolism - Bubalus bubalis (water buffalo)
KEGG pathway bbub00562
Organism: Bubalus bubalis (water buffalo) (Eukaryotes > Animals > Mammals > Artiodactyla)
Derived from the reference map by orthology, which does not show that the pathway is active here.
Class: Metabolism > Carbohydrate metabolism

## Inositol phosphate metabolism, PI=> PIP2 => Ins(1,4,5)P3 => Ins(1,3,4,5)P4 (module M00130, complete in this genome)
1) 1-Phosphatidyl-D-myo-inositol => 1-Phosphatidyl-1D-myo-inositol 4-phosphate. ATP + 1-Phosphatidyl-D-myo-inositol <=> ADP + 1-Phosphatidyl-1D-myo-inositol 4-phosphate (R03361, EC 2.7.1.67). Catalysed by phosphatidylinositol 4-kinase A: PI4KA (102391131); phosphatidylinositol 4-kinase type 2: PI4K2A (102397315), PI4K2B (102413927); phosphatidylinositol 4-kinase B: PI4KB (102392303).
2) 1-Phosphatidyl-1D-myo-inositol 4-phosphate => 1-Phosphatidyl-D-myo-inositol 4,5-bisphosphate. ATP + 1-Phosphatidyl-1D-myo-inositol 4-phosphate <=> ADP + 1-Phosphatidyl-D-myo-inositol 4,5-bisphosphate (R03469, EC 2.7.1.68). Catalysed by 1-phosphatidylinositol-4-phosphate 5-kinase: PIP5K1A (102391879), PIP5K1C (102398426), PIP5K1B (102398762); phosphatidylinositol-4-phosphate 5-kinase-like protein 1: PIP5KL1 (102396400).
3) 1-Phosphatidyl-D-myo-inositol 4,5-bisphosphate => D-myo-Inositol 1,4,5-trisphosphate. 1-Phosphatidyl-D-myo-inositol 4,5-bisphosphate + H2O <=> D-myo-Inositol 1,4,5-trisphosphate + 1,2-Diacyl-sn-glycerol (R03435, EC 3.1.4.11). Catalysed by phosphatidylinositol phospholipase C, gamma-1: PLCG1 (102400354); phosphatidylinositol phospholipase C, delta: PLCD4 (102394200), PLCD3 (102395019), PLCD1 (102397395); phosphatidylinositol phospholipase C, beta: PLCB2 (102389945), PLCB1 (102405830), PLCB4 (102412320), PLCB3 (102413748); phosphatidylinositol phospholipase C, gamma-2: PLCG2 (102396307); phosphatidylinositol phospholipase C, epsilon: PLCE1 (102400189); phosphatidylinositol phospholipase C, zeta: PLCZ1 (102403754); phosphatidylinositol phospholipase C, eta: PLCH1 (102397324), PLCH2 (102399816).
4) D-myo-Inositol 1,4,5-trisphosphate => 1D-myo-Inositol 1,3,4,5-tetrakisphosphate. ATP + D-myo-Inositol 1,4,5-trisphosphate <=> ADP + 1D-myo-Inositol 1,3,4,5-tetrakisphosphate (R03433, EC 2.7.1.127). Catalysed by 1D-myo-inositol-triphosphate 3-kinase: ITPKA (102403492), ITPKC (102408161), ITPKB (102409110).

## Inositol phosphate metabolism, Ins(1,3,4,5)P4 => Ins(1,3,4)P3 => myo-inositol (module M00131, complete in this genome)
1) 1D-myo-Inositol 1,3,4,5-tetrakisphosphate => 1D-myo-Inositol 1,3,4-trisphosphate. 1D-myo-Inositol 1,3,4,5-tetrakisphosphate + H2O <=> 1D-myo-Inositol 1,3,4-trisphosphate + Orthophosphate (R03430, EC 3.1.3.56). Catalysed by inositol polyphosphate 5-phosphatase INPP5A: INPP5A (102402973); inositol polyphosphate 5-phosphatase INPP5J/K: INPP5K (102395746), INPP5J (102407829).
2) 1D-myo-Inositol 1,3,4-trisphosphate => D-myo-Inositol 3,4-bisphosphate. 1D-myo-Inositol 1,3,4-trisphosphate + H2O <=> D-myo-Inositol 3,4-bisphosphate + Orthophosphate (R03427, EC 3.1.3.57). Catalysed by inositol polyphosphate 1-phosphatase: INPP1 (102416046).
3) D-myo-Inositol 3,4-bisphosphate => 1D-myo-Inositol 3-phosphate. D-myo-Inositol 3,4-bisphosphate + H2O <=> 1D-myo-Inositol 3-phosphate + Orthophosphate (R04372, EC 3.1.3.66). Catalysed by inositol polyphosphate-4-phosphatase: INPP4B (102389203), INPP4A (102411289).
4) 1D-myo-Inositol 3-phosphate => myo-Inositol. 1D-myo-Inositol 3-phosphate + H2O <=> myo-Inositol + Orthophosphate (R01187, EC 3.1.3.25). Catalysed by myo-inositol-1(or 4)-monophosphatase: IMPA1 (102393567), IMPA2 (102395558).

## Inositol phosphate metabolism, Ins(1,3,4)P3 => phytate (module M00132, complete in this genome)
1) 1D-myo-Inositol 1,3,4-trisphosphate => 1D-myo-Inositol 1,3,4,6-tetrakisphosphate. ATP + 1D-myo-Inositol 1,3,4-trisphosphate <=> ADP + 1D-myo-Inositol 1,3,4,6-tetrakisphosphate (R03429, EC 2.7.1.159). Catalysed by inositol-1,3,4-trisphosphate 5/6-kinase / inositol-tetrakisphosphate 1-kinase: ITPK1 (102415988).
2) 1D-myo-Inositol 1,3,4,6-tetrakisphosphate => 1D-myo-Inositol 1,3,4,5,6-pentakisphosphate. ATP + 1D-myo-Inositol 1,3,4,6-tetrakisphosphate <=> ADP + 1D-myo-Inositol 1,3,4,5,6-pentakisphosphate (R03478, EC 2.7.1.140). Catalysed by inositol-polyphosphate multikinase: IPMK (102400077).
3) 1D-myo-Inositol 1,3,4,5,6-pentakisphosphate => Phytic acid. Phytic acid + ADP <=> 1D-myo-Inositol 1,3,4,5,6-pentakisphosphate + ATP (R05202, EC 2.7.1.158). Catalysed by inositol-pentakisphosphate 2-kinase: IPPK (102395665).

## Further reactions
* 1-Phosphatidyl-D-myo-inositol => Inositol 1-phosphate. 1-Phosphatidyl-D-myo-inositol + H2O <=> Inositol 1-phosphate + 1,2-Diacyl-sn-glycerol (R03332, EC 3.1.4.11). Catalysed by phosphatidylinositol phospholipase C, gamma-1: PLCG1; phosphatidylinositol phospholipase C, delta: PLCD4, PLCD3, PLCD1; phosphatidylinositol phospholipase C, beta: PLCB2, PLCB1, PLCB4, PLCB3; phosphatidylinositol phospholipase C, gamma-2: PLCG2; phosphatidylinositol phospholipase C, epsilon: PLCE1; phosphatidylinositol phospholipase C, zeta: PLCZ1; phosphatidylinositol phospholipase C, eta: PLCH1, PLCH2.
* Inositol 1-phosphate => myo-Inositol. Inositol 1-phosphate + H2O <=> myo-Inositol + Orthophosphate (R01185, EC 3.1.3.25). Catalysed by myo-inositol-1(or 4)-monophosphatase: IMPA1, IMPA2.
* 3-Oxopropanoate => Acetyl-CoA. 3-Oxopropanoate + CoA + NAD+ <=> Acetyl-CoA + CO2 + NADH + H+ (R00705, EC 1.2.1.18, 1.2.1.27). Catalysed by malonate-semialdehyde dehydrogenase (acetylating) / methylmalonate-semialdehyde dehydrogenase: ALDH6A1 (102410038).
* 3-Oxopropanoate => Acetyl-CoA. 3-Oxopropanoate + CoA + NADP+ <=> Acetyl-CoA + CO2 + NADPH + H+ (R00706, EC 1.2.1.18). Catalysed by malonate-semialdehyde dehydrogenase (acetylating) / methylmalonate-semialdehyde dehydrogenase: ALDH6A1.
* Glycerone phosphate => D-Glyceraldehyde 3-phosphate. D-Glyceraldehyde 3-phosphate <=> Glycerone phosphate (R01015, EC 5.3.1.1). Catalysed by triosephosphate isomerase (TIM): TPI1 (102416481).
* myo-Inositol => D-Glucuronate. myo-Inositol + Oxygen <=> D-Glucuronate + H2O (R01184, EC 1.13.99.1). Catalysed by inositol oxygenase: MIOX (102414157).
* myo-Inositol => 1-Phosphatidyl-D-myo-inositol. CDP-diacylglycerol + myo-Inositol <=> CMP + 1-Phosphatidyl-D-myo-inositol (R01802, EC 2.7.8.11). Catalysed by CDP-diacylglycerol--inositol 3-phosphatidyltransferase: CDIPT (102393874).
* 1-Phosphatidyl-D-myo-inositol => 1-Phosphatidyl-1D-myo-inositol 3-phosphate. ATP + 1-Phosphatidyl-D-myo-inositol <=> ADP + 1-Phosphatidyl-1D-myo-inositol 3-phosphate (R03362, EC 2.7.1.137, 2.7.1.154). Catalysed by phosphatidylinositol 3-kinase: PIK3C3 (102404618); phosphatidylinositol-4-phosphate 3-kinase: PIK3C2A (102390969), PIK3C2G (102411841), PIK3C2B (102415576).
* 1-Phosphatidyl-1D-myo-inositol 3-phosphate => 1-Phosphatidyl-D-myo-inositol. 1-Phosphatidyl-1D-myo-inositol 3-phosphate + H2O <=> 1-Phosphatidyl-D-myo-inositol + Orthophosphate (R03363, EC 3.1.3.64, 3.1.3.67). Catalysed by myotubularin: MTM1 (102403030); phosphatidylinositol-3,4,5-trisphosphate 3-phosphatase and dual-specificity protein phosphatase PTEN: PTEN (102405361).
* Phosphatidylinositol-3,4,5-trisphosphate => 1-Phosphatidyl-D-myo-inositol 4,5-bisphosphate. Phosphatidylinositol-3,4,5-trisphosphate + H2O <=> 1-Phosphatidyl-D-myo-inositol 4,5-bisphosphate + Orthophosphate (R04513, EC 3.1.3.67). Catalysed by phosphatidylinositol-3,4,5-trisphosphate 3-phosphatase and dual-specificity protein phosphatase PTEN: PTEN.
* 1-Phosphatidyl-D-myo-inositol 4,5-bisphosphate => 1-Phosphatidyl-1D-myo-inositol 4-phosphate. 1-Phosphatidyl-D-myo-inositol 4,5-bisphosphate + H2O <=> 1-Phosphatidyl-1D-myo-inositol 4-phosphate + Orthophosphate (R04404, EC 3.1.3.36). Catalysed by inositol polyphosphate 5-phosphatase INPP5B/F: INPP5B (102403119), OCRL (102409988); inositol polyphosphate 5-phosphatase INPP5E: INPP5E (102414022); synaptojanin: SYNJ1 (102394494), SYNJ2 (102396864).
* 1-Phosphatidyl-1D-myo-inositol 4-phosphate => 1-Phosphatidyl-1D-myo-inositol 3,4-bisphosphate. ATP + 1-Phosphatidyl-1D-myo-inositol 4-phosphate <=> ADP + 1-Phosphatidyl-1D-myo-inositol 3,4-bisphosphate (R05795, EC 2.7.1.154). Catalysed by phosphatidylinositol-4-phosphate 3-kinase: PIK3C2A, PIK3C2G, PIK3C2B.
* 1-Phosphatidyl-1D-myo-inositol 3,4-bisphosphate => 1-Phosphatidyl-1D-myo-inositol 3-phosphate. 1-Phosphatidyl-1D-myo-inositol 3,4-bisphosphate + H2O <=> 1-Phosphatidyl-1D-myo-inositol 3-phosphate + Orthophosphate (R07299, EC 3.1.3.66). Catalysed by inositol polyphosphate-4-phosphatase: INPP4B, INPP4A.
* 1-Phosphatidyl-1D-myo-inositol 3-phosphate => 1-Phosphatidyl-1D-myo-inositol 3,5-bisphosphate. ATP + 1-Phosphatidyl-1D-myo-inositol 3-phosphate <=> ADP + 1-Phosphatidyl-1D-myo-inositol 3,5-bisphosphate (R05802, EC 2.7.1.150). Catalysed by 1-phosphatidylinositol-3-phosphate 5-kinase: PIKFYVE (102413075).
* 1-Phosphatidyl-1D-myo-inositol 3,5-bisphosphate => 1-Phosphatidyl-1D-myo-inositol 5-phosphate. 1-Phosphatidyl-1D-myo-inositol 3,5-bisphosphate + H2O <=> 1-Phosphatidyl-1D-myo-inositol 5-phosphate + Orthophosphate (R10928, EC 3.1.3.95). Catalysed by myotubularin: MTM1; myotubularin-related protein 1/2: MTMR2 (102396944), MTMR1 (102401834); myotubularin-related protein 3/4: MTMR3 (102392149), MTMR4 (102396990); myotubularin-related protein 6/7/8: MTMR7 (102390094), MTMR6 (102407821), MTMR8 (102408174); myotubularin-related protein 14: MTMR14 (102396026).
* 1-Phosphatidyl-1D-myo-inositol 5-phosphate => 1-Phosphatidyl-D-myo-inositol 4,5-bisphosphate. ATP + 1-Phosphatidyl-1D-myo-inositol 5-phosphate <=> ADP + 1-Phosphatidyl-D-myo-inositol 4,5-bisphosphate (R05803, EC 2.7.1.149). Catalysed by 1-phosphatidylinositol-5-phosphate 4-kinase: PIP4K2A (102400211), PIP4K2C (102407018), PIP4K2B (102413226).
* 1-Phosphatidyl-D-myo-inositol 4,5-bisphosphate => Phosphatidylinositol-3,4,5-trisphosphate. ATP + 1-Phosphatidyl-D-myo-inositol 4,5-bisphosphate <=> ADP + Phosphatidylinositol-3,4,5-trisphosphate (R04545, EC 2.7.1.153). Catalysed by phosphatidylinositol-4,5-bisphosphate 3-kinase catalytic subunit alpha/beta/delta: PIK3CA (102400519), PIK3CB (102404165), PIK3CD (102404610); phosphatidylinositol-4,5-bisphosphate 3-kinase catalytic subunit gamma: PIK3CG (102413532).
* Phosphatidylinositol-3,4,5-trisphosphate => 1-Phosphatidyl-1D-myo-inositol 3,4-bisphosphate. Phosphatidylinositol-3,4,5-trisphosphate + H2O <=> 1-Phosphatidyl-1D-myo-inositol 3,4-bisphosphate + Orthophosphate (R09827, EC 3.1.3.36, 3.1.3.86). Catalysed by inositol polyphosphate 5-phosphatase INPP5B/F: INPP5B, OCRL; phosphatidylinositol-3,4,5-trisphosphate 5-phosphatase 1: INPP5D (102395550); phosphatidylinositol-3,4,5-trisphosphate 5-phosphatase 2: INPPL1 (102402942); inositol polyphosphate 5-phosphatase INPP5E: INPP5E; synaptojanin: SYNJ1, SYNJ2.
* 1-Phosphatidyl-1D-myo-inositol 3,5-bisphosphate => 1-Phosphatidyl-1D-myo-inositol 3-phosphate. 1-Phosphatidyl-1D-myo-inositol 3,5-bisphosphate + H2O <=> 1-Phosphatidyl-1D-myo-inositol 3-phosphate + Orthophosphate (R12124, EC 3.1.3.-). Catalysed by phosphatidylinositol 3,5-bisphosphate 5-phosphatase: FIG4 (102389963).
* 1-Phosphatidyl-1D-myo-inositol 4-phosphate => 1-Phosphatidyl-D-myo-inositol. 1-Phosphatidyl-1D-myo-inositol 4-phosphate + H2O <=> 1-Phosphatidyl-D-myo-inositol + Orthophosphate (R11680, EC 3.1.3.-). Catalysed by phosphatidylinositol 4-phosphatase: SACM1L (102414890); phosphatidylinositol 4-phosphatase: INPP5F (102391707).
* D-myo-Inositol 1,4,5-trisphosphate => 1D-myo-Inositol 1,4-bisphosphate. D-myo-Inositol 1,4,5-trisphosphate + H2O <=> 1D-myo-Inositol 1,4-bisphosphate + Orthophosphate (R03394, EC 3.1.3.56). Catalysed by inositol polyphosphate 5-phosphatase INPP5A: INPP5A; inositol polyphosphate 5-phosphatase INPP5J/K: INPP5K, INPP5J.
* 1D-myo-Inositol 1,4-bisphosphate => myo-Inositol 4-phosphate. 1D-myo-Inositol 1,4-bisphosphate + H2O <=> myo-Inositol 4-phosphate + Orthophosphate (R03393, EC 3.1.3.57). Catalysed by inositol polyphosphate 1-phosphatase: INPP1.
* myo-Inositol 4-phosphate => myo-Inositol. myo-Inositol 4-phosphate + H2O <=> myo-Inositol + Orthophosphate (R01186, EC 3.1.3.25). Catalysed by myo-inositol-1(or 4)-monophosphatase: IMPA1, IMPA2.
* D-myo-Inositol 1,4,5-trisphosphate => 1D-myo-Inositol 1,4,5,6-tetrakisphosphate. ATP + D-myo-Inositol 1,4,5-trisphosphate <=> ADP + 1D-myo-Inositol 1,4,5,6-tetrakisphosphate (R05800, EC 2.7.1.151). Catalysed by inositol-polyphosphate multikinase: IPMK.
* 1D-myo-Inositol 1,4,5,6-tetrakisphosphate => 1D-myo-Inositol 1,3,4,5,6-pentakisphosphate. ATP + 1D-myo-Inositol 1,4,5,6-tetrakisphosphate <=> ADP + 1D-myo-Inositol 1,3,4,5,6-pentakisphosphate (R05801, EC 2.7.1.151). Catalysed by inositol-polyphosphate multikinase: IPMK.
* 1D-myo-Inositol 1,3,4,5-tetrakisphosphate => D-myo-Inositol 1,4,5-trisphosphate. 1D-myo-Inositol 1,3,4,5-tetrakisphosphate + H2O <=> D-myo-Inositol 1,4,5-trisphosphate + Orthophosphate (R03434, EC 3.1.3.62). Catalysed by multiple inositol-polyphosphate phosphatase / 2,3-bisphosphoglycerate 3-phosphatase: MINPP1 (102403735).
* 1D-myo-Inositol 1,3,4-trisphosphate => 1D-myo-Inositol 1,3,4,5-tetrakisphosphate. ATP + 1D-myo-Inositol 1,3,4-trisphosphate <=> ADP + 1D-myo-Inositol 1,3,4,5-tetrakisphosphate (R03428, EC 2.7.1.159). Catalysed by inositol-1,3,4-trisphosphate 5/6-kinase / inositol-tetrakisphosphate 1-kinase: ITPK1.
* Phytic acid => 1-Diphosinositol pentakisphosphate. ATP + Phytic acid <=> ADP + 1-Diphosinositol pentakisphosphate (R05799, EC 2.7.4.24). Catalysed by inositol-hexakisphosphate/diphosphoinositol-pentakisphosphate 1-kinase: PPIP5K2 (102406573), PPIP5K1 (102411186).
* 1-Diphosinositol pentakisphosphate => 1D-myo-Inositol 1,5-bis(diphosphate) 2,3,4,6-tetrakisphosphate. ATP + 1-Diphosinositol pentakisphosphate <=> ADP + 1D-myo-Inositol 1,5-bis(diphosphate) 2,3,4,6-tetrakisphosphate (R10548, EC 2.7.4.21). Catalysed by inositol-hexakisphosphate 5-kinase: IP6K2 (102401431), IP6K1 (102405369), IP6K3 (102406971).
* Phytic acid => 5-PP-InsP5. ATP + Phytic acid <=> ADP + 5-PP-InsP5 (R09087, EC 2.7.4.21). Catalysed by inositol-hexakisphosphate 5-kinase: IP6K2, IP6K1, IP6K3.
* 5-PP-InsP5 => 1D-myo-Inositol 1,5-bis(diphosphate) 2,3,4,6-tetrakisphosphate. ATP + 5-PP-InsP5 <=> ADP + 1D-myo-Inositol 1,5-bis(diphosphate) 2,3,4,6-tetrakisphosphate (R08964, EC 2.7.4.24). Catalysed by inositol-hexakisphosphate/diphosphoinositol-pentakisphosphate 1-kinase: PPIP5K2, PPIP5K1.
* D-myo-Inositol 1,3-bisphosphate => Inositol 1-phosphate. D-myo-Inositol 1,3-bisphosphate + H2O <=> Inositol 1-phosphate + Orthophosphate (R03330, EC 3.1.3.64). Catalysed by myotubularin: MTM1.
* 1D-myo-Inositol 3,4,5,6-tetrakisphosphate <=> 1D-myo-Inositol 1,3,4,5,6-pentakisphosphate. ATP + 1D-myo-Inositol 3,4,5,6-tetrakisphosphate <=> ADP + 1D-myo-Inositol 1,3,4,5,6-pentakisphosphate (R03479, EC 2.7.1.134). Catalysed by inositol-1,3,4-trisphosphate 5/6-kinase / inositol-tetrakisphosphate 1-kinase: ITPK1.
* D-Glucose 6-phosphate <=> 1D-myo-Inositol 3-phosphate (R07324, EC 5.5.1.4). Catalysed by myo-inositol-1-phosphate synthase: ISYNA1 (102413373).

## Modules complete in this genome
* Inositol phosphate metabolism, PI=> PIP2 => Ins(1,4,5)P3 => Ins(1,3,4,5)P4 (M00130)
* Inositol phosphate metabolism, Ins(1,3,4,5)P4 => Ins(1,3,4)P3 => myo-inositol (M00131)
* Inositol phosphate metabolism, Ins(1,3,4)P3 => phytate (M00132)
